# Co-factor and vitamine metabolism > riboflavin > GTP cyclohydrolase II;Co-factor and vitamine metabolism

Organism: Chlamydomonas reinhardtii
Source: MapMan bin assignment (MapMan 3, JGI v5.5)

Co-factor and vitamine metabolism > riboflavin > GTP cyclohydrolase II;Co-factor and vitamine metabolism > riboflavin;Co-factor and vitamine metabolism (1):
- CHLRE_14g620350v5 (uncharacterized protein)

Parent bin: Co-factor and vitamine metabolism > riboflavin
Child terms with annotated genes: Co-factor and vitamine metabolism > riboflavin > GTP cyclohydrolase II;Co-factor and vitamine metabolism > riboflavin;Co-factor and vitamine metabolism (1)
